Organism: Danaus chrysippus. Proteins placed by automatic annotation (unreviewed entries).

Sub-pathway: serotonin from L-tryptophan
Step 1 of 2: tryptophan 5-monooxygenase (EC 1.14.16.4). Genes: DCHRY22_LOCUS767 (A0A8J2Q831)
  (6R)-L-erythro-5,6,7,8-tetrahydrobiopterin + L-tryptophan + O2 = 5-hydroxy-L-tryptophan + (4aS,6R)-4a-hydroxy-L-erythro-5,6,7,8-tetrahydrobiopterin [RHEA:16709]

Pathway: serotonin biosynthesis (aromatic compound metabolism) in Danaus chrysippus.
